Solute transport > carrier-mediated transport > IT superfamily > DASS family
Hordeum vulgare, MapMan bin assignment (PLAZA 5.0)

Identifier: 24.2.7.1
Parent bin: Solute transport > carrier-mediated transport > IT superfamily
Child terms with annotated genes: Solute transport > carrier-mediated transport > IT superfamily > DASS family > di-/tricarboxylate transporter (TDT) (2); Solute transport > carrier-mediated transport > IT superfamily > DASS family > dicarboxylate:malate antiporter (DIT) (6)

Solute transport > carrier-mediated transport > IT superfamily > DASS family > di-/tricarboxylate transporter (TDT) (2):
- Horvu_MOREX_5H01G423100
- Horvu_MOREX_7H01G299800

Solute transport > carrier-mediated transport > IT superfamily > DASS family > dicarboxylate:malate antiporter (DIT) (6):
Horvu_MOREX_5H01G130900, Horvu_MOREX_6H01G177400, Horvu_MOREX_7H01G374400, Horvu_MOREX_4H01G253000, Horvu_MOREX_5H01G407800, Horvu_MOREX_5H01G169300
